# Amino acid metabolism > biosynthesis > aspartate family > aspartate-derived amino acids > lysine > hydroxy-tetrahydrodihydrodipicolinate synthase

Organism: Triticum dicoccoides
Source: MapMan bin assignment (PLAZA 5.0)

Genes assigned to this bin (4):
- TRIDC2BG060430
- TRIDC2AG057600
- TRIDC2BG077850
- LOC119356832 (4-hydroxy-tetrahydrodipicolinate synthase 1, chloroplastic-like)

Identifier: 4.1.2.2.3.1
Parent bin: Amino acid metabolism > biosynthesis > aspartate family > aspartate-derived amino acids > lysine
